Glycine biosynthesis in Sphingomonas carotinifaciens

Class: Amino-acid biosynthesis. Proteins placed by automatic annotation (unreviewed entries).

Sub-pathway: glycine from L-serine
Step 1 of 1: glycine hydroxymethyltransferase (EC 2.1.2.1). Genes: glyA (SAMN05216557_101783, A0A1G7GA49)
  (6R)-5,10-methylene-5,6,7,8-tetrahydrofolate + glycine + H2O = (6S)-5,6,7,8-tetrahydrofolate + L-serine [RHEA:15481]
